# Tyrosine metabolism - Pelobacter propionicus
KEGG pathway ppd00350
Organism: Pelobacter propionicus (Prokaryotes > Bacteria > Thermodesulfobacteriota > Pelobacter)
Genes are placed on KEGG's reference pathway by orthology. The organism may not use every step.
Class: Metabolism > Amino acid metabolism

Reactions
- L-Tyrosine <=> 3-(4-Hydroxyphenyl)pyruvate. L-Tyrosine + 2-Oxoglutarate <=> 3-(4-Hydroxyphenyl)pyruvate + L-Glutamate (R00734, EC 2.6.1.1, 2.6.1.9). Catalysed by aspartate aminotransferase: Ppro_2189; histidinol-phosphate aminotransferase: Ppro_3041, Ppro_1520; aspartate aminotransferase: Ppro_1046.
- Succinate semialdehyde => Succinate. Succinate semialdehyde + NAD+ + H2O <=> Succinate + NADH + H+ (R00713, EC 1.2.1.16). Catalysed by succinate-semialdehyde dehydrogenase / glutarate-semialdehyde dehydrogenase: Ppro_2886.
- Succinate semialdehyde => Succinate. Succinate semialdehyde + NADP+ + H2O <=> Succinate + NADPH + H+ (R00714, EC 1.2.1.16, 1.2.1.79). Catalysed by succinate-semialdehyde dehydrogenase / glutarate-semialdehyde dehydrogenase: Ppro_2886.
- 3,4-Dihydroxyphenylethyleneglycol <=> 3,4-Dihydroxymandelaldehyde. 3,4-Dihydroxyphenylethyleneglycol + NAD+ <=> 3,4-Dihydroxymandelaldehyde + NADH + H+ (R04880, EC 1.1.1.1). Catalysed by acetaldehyde dehydrogenase / alcohol dehydrogenase: Ppro_1924; alcohol dehydrogenase: Ppro_0887, Ppro_2001, Ppro_0554.
